Phospholipid metabolism in Amycolatopsis eburnea

Class: Lipid metabolism. Proteins placed by automatic annotation (unreviewed entries).

Other members. Genes: pgsA (EIY87_36630, A0A3R9KFD5), EIY87_45495 (A0A427SVR0)
